Gut microbiome atlas model msp_1148: Folate biosynthesis
Organism: unclassified Bacteroides (metagenomic species pangenome msp_1148)
8 reactions.
The model file names no subsystems; reactions are grouped by the subsystem or pathway that their identifiers have in BiGG, VMH, KEGG or MetaCyc, so a group may be only a fragment of its pathway.

1. Tetrahydrofolate:L-glutamate gamma-ligase (ADP-forming) (rxn00689), EC 6.3.2.17
   ATP + L-Glutamate + Tetrahydrofolate -> ADP + Phosphate + H+ + THF-L-glutamate  (cytosol)

2. NADH:6,7-dihydropteridine oxidoreductase (rxn01313), EC 1.5.1.34
   NADH + H+ + Dihydrobiopterin -> NAD + Tetrahydrobiopterin  (cytosol)

3. NADPH:6,7-dihydropteridine oxidoreductase (rxn01314), EC 1.5.1.34
   NADPH + H+ + Dihydrobiopterin -> NADP + Tetrahydrobiopterin  (cytosol)

4. 7,8-dihydropteroate:L-glutamate ligase (ADP-forming) (rxn01603), EC 6.3.2.12, 6.3.2.17
   ATP + L-Glutamate + Dihydropteroate -> ADP + Phosphate + H+ + Dihydrofolate  (cytosol)

5. ATP:2-amino-4-hydroxy-6-hydroxymethyl-7,8-dihydropteridine (rxn02503), EC 2.7.6.3
   ATP + 6-hydroxymethyl dihydropterin -> AMP + 2-Amino-4-hydroxy-6-hydroxymethyl-7-8-dihydropteridinediphosphate  (cytosol)

6. 2-Amino-4-hydroxy-6-(erythro-1,2,3-trihydroxypropyl) (rxn02986), EC 4.2.3.12
   7,8-Dihydroneopterin 3'-triphosphate <-> H+ + Triphosphate + 6-Pyruvoyltetrahydropterin  (cytosol)

7. 2-Amino-4-hydroxy-6-(erythro-1,2,3-trihydroxypropyl) (rxn03167), EC 3.1.3.1
   3 H2O + 7,8-Dihydroneopterin 3'-triphosphate -> 3 Phosphate + 3 H+ + Dihydroneopterin  (cytosol)

8. 4-amino-4-deoxychorismate pyruvate-lyase (rxn03841), EC 4.1.3.38
   ADC -> Pyruvate + H+ + ABEE  (cytosol)